S-adenosylmethioninamine biosynthesis in Tindallia californiensis

Class: Amine and polyamine biosynthesis. Proteins placed by automatic annotation (unreviewed entries).

Sub-pathway: S-adenosylmethioninamine from S-adenosyl-L-methionine
Step 1 of 1: adenosylmethionine decarboxylase (EC 4.1.1.50). Genes: speD (SAMN05192546_104208, A0A1H3MNK9)
  S-adenosyl-L-methionine + H(+) = S-adenosyl 3-(methylsulfanyl)propylamine + CO2 [RHEA:15981]
